FAD biosynthesis in Caproiciproducens galactitolivorans

Class: Cofactor biosynthesis. Proteins placed by automatic annotation (unreviewed entries).

Sub-pathway: FAD from FMN
Step 1 of 1: FAD synthase (EC 2.7.7.2); riboflavin kinase (EC 2.7.1.26). Genes: ribF (CAGA_11830, A0A4Z0YBN1)
  FMN + ATP + H(+) = FAD + diphosphate [RHEA:17237]
  riboflavin + ATP = FMN + ADP + H(+) [RHEA:14357]
